Dimethylallyl diphosphate biosynthesis in Hoyosella subflava DQS3-9A1

Class: Isoprenoid biosynthesis. Proteins placed by automatic annotation (unreviewed entries).

Sub-pathway: dimethylallyl diphosphate from (2E)-4-hydroxy-3-methylbutenyl diphosphate
Step 1 of 1: 4-hydroxy-3-methylbut-2-enyl diphosphate reductase (EC 1.17.7.4). Genes: ispH (AS9A_3398, F6EQ18)
  isopentenyl diphosphate + 2 oxidized [2Fe-2S]-[ferredoxin] + H2O = (2E)-4-hydroxy-3-methylbut-2-enyl diphosphate + 2 reduced [2Fe-2S]-[ferredoxin] + 2 H(+) [RHEA:24488]
  dimethylallyl diphosphate + 2 oxidized [2Fe-2S]-[ferredoxin] + H2O = (2E)-4-hydroxy-3-methylbut-2-enyl diphosphate + 2 reduced [2Fe-2S]-[ferredoxin] + 2 H(+) [RHEA:24825]

Sub-pathway: dimethylallyl diphosphate from isopentenyl diphosphate
Step 1 of 1: isopentenyl-diphosphate Delta-isomerase (EC 5.3.3.2). Genes: idi (AS9A_2137, F6EPV7)
  isopentenyl diphosphate = dimethylallyl diphosphate [RHEA:23284]
